Glycine, serine and threonine metabolism in Pseudomonas syringae pv. phaseolicola (strain 1448A / Race 6)
Subsystem of Path2Models BMID000000141850, a genome-scale metabolic model of Pseudomonas syringae pv. phaseolicola (strain 1448A / Race 6). It holds 35 reactions and 46 genes.
The model assigns no subsystems; reactions are grouped by the KEGG pathway of their KEGG reaction, so a group may be only a fragment of its pathway. Arrows are two-way because the pipeline did not curate directions.

- 2-oxoglutarate + L-2,4-diazaniumylbutyrate ⇌ L-aspartate 4-semialdehyde + L-glutamate in the intracellular. L-2,4-diaminobutyrate:2-oxoglutarate 4-aminotransferase (EC 2.6.1.-, 2.6.1.76), encoded by PSPPH_1912 or PSPPH_2750 or PSPPH_3754. KEGG R06977.
- H(+) + 4-phosphonato-L-aspartic acid(2-) + NADPH ⇌ L-aspartate 4-semialdehyde + NADP(+) + phosphate in the intracellular. L-Aspartate-4-semialdehyde:NADP+ oxidoreductase (phosphorylating) (EC 1.2.1.11), encoded by PSPPH_1955. KEGG R02291.
- H(+) + NADH(2-) + L-aspartate 4-semialdehyde ⇌ L-homoserine zwitterion + NAD(+) in the intracellular. L-Homoserine:NAD+ oxidoreductase (EC 1.1.1.3), encoded by PSPPH_1360. KEGG R01773.
- H(+) + O-phosphonato-L-homoserine(2-) + ADP ⇌ ATP + L-homoserine zwitterion in the intracellular. ATP:L-homoserine O-phosphotransferase (EC 2.7.1.39), encoded by PSPPH_0261 or PSPPH_2050. KEGG R01771.
- H(+) + L-aspartate 4-semialdehyde + NADPH ⇌ L-homoserine zwitterion + NADP(+) in the intracellular. L-homoserine:NADP+ oxidoreductase (EC 1.1.1.3), encoded by PSPPH_1360. KEGG R01775.
- H2O + betaine aldehyde + NADP(+) ⇌ 2 H(+) + betaine + NADPH in the intracellular. p-Cumic alcohol:NADP+ oxidoreductase (EC 1.2.1.8), encoded by PSPPH_4767. KEGG R02566.
- H2O + betaine aldehyde + NAD(+) ⇌ 2 H(+) + NADH(2-) + betaine in the intracellular. p-cumic alcohol:NAD+ oxidoreductase (EC 1.2.1.3, 1.2.1.8), encoded by PSPPH_4767. KEGG R02565.
- homocysteine zwitterion + betaine ⇌ N,N-dimethylglycine zwitterion + L-methionine zwitterion in the intracellular. Trimethylaminoacetate:L-homosysteine S-methyltransferase (EC 2.1.1.5), encoded by PSPPH_2620 or PSPPH_3910. KEGG R02821.
- H(+) + NADH(2-) + 3-phospho-hydroxypyruvate ⇌ 3-phospho-D-glycerate + NAD(+) in the intracellular. 3-Phospho-D-glycerate:NAD+ 2-oxidoreductase (EC 1.1.1.95), encoded by PSPPH_4885. KEGG R01513.
- 3-phospho-D-glycerate ⇌ 2-phospho-D-glycerate in the intracellular. 2-Phospho-D-glycerate 2,3-phosphomutase (EC 5.4.2.1, 5.4.2.4), encoded by PSPPH_4916 or PSPPH_A0112. KEGG R01518.
- H(+) + 3-phospho-D-glycerate + ADP ⇌ D-glycerate + ATP in the intracellular. ATP:(R)-glycerate 3-phosphotransferase (EC 2.7.1.31), encoded by PSPPH_3026. KEGG R01514.
- H(+) + NADH(2-) + 3-hydroxypyruvate ⇌ D-glycerate + NAD(+) in the intracellular. D-Glycerate:NAD+ 2-oxidoreductase (EC 1.1.1.26, 1.1.1.29, 1.1.1.79, 1.1.1.81), encoded by PSPPH_5039. KEGG R01388.
- H(+) + 3-hydroxypyruvate + NADPH ⇌ D-glycerate + NADP(+) in the intracellular. D-Glycerate:NADP+ 2-oxidoreductase (EC 1.1.1.79, 1.1.1.81, 1.1.1.92), encoded by PSPPH_5039. KEGG R01392.
- H(+) + betaine aldehyde + NADPH ⇌ NADP(+) + choline in the intracellular. R08558 (EC 1.1.1.-, 1.1.1.1), encoded by PSPPH_4766. KEGG R08558.
- choline + an oxidized electron acceptor ⇌ AH2 + betaine aldehyde in the intracellular. choline:acceptor 1-oxidoreductase (EC 1.1.99.1), encoded by PSPPH_4766. KEGG R01025.
- H(+) + NADH(2-) + betaine aldehyde ⇌ NAD(+) + choline in the intracellular. R08557 (EC 1.1.1.-, 1.1.1.1, 1.1.99.1), encoded by PSPPH_4766. KEGG R08557.
- H(+) + NADH(2-) + lipoylprotein ⇌ dihydrolipoylprotein + NAD(+) in the intracellular. dihydrolipoylprotein:NAD+ oxidoreductase (EC 1.8.1.4), encoded by PSPPH_1982. KEGG R03815.
- NH4(+) + dihydrolipoylprotein + (6R)-5,10-methylenetetrahydrofolate ⇌ (6S)-5,6,7,8-tetrahydrofolate + S(8)-aminomethyldihydrolipoylprotein in the intracellular. S-aminomethyldihydrolipoylprotein:(6S)-tetrahydrofolate aminomethyltransferase (ammonia-forming) (EC 2.1.2.10), encoded by PSPPH_0234 or PSPPH_1161 or PSPPH_4327 or PSPPH_4750. KEGG R04125.
- CO(2) + S(8)-aminomethyldihydrolipoylprotein ⇌ glycine + lipoylprotein in the intracellular. glycine:lipoylprotein oxidoreductase (decarboxylating and acceptor-aminomethylating) (EC 1.4.4.2), encoded by PSPPH_1162. KEGG R03425.
- glycine + acetaldehyde ⇌ L-allothreonine zwitterion in the intracellular. L-Allothreonine acetaldehyde-lyase (EC 4.1.2.48, 4.1.2.49, 4.1.2.5), encoded by PSPPH_3513. KEGG R06171.
- L-ornithinium(1+) + guanidinoacetic acid zwitterion ⇌ glycine + L-argininium(1+) in the intracellular. L-Arginine:glycine amidinotransferase (EC 2.1.4.1), encoded by PSPPH_4303. KEGG R00565.
- H2O + sarcosine + dioxygen ⇌ hydrogen peroxide + glycine + formaldehyde in the intracellular. sarcosine:oxygen oxidoreductase (demethylating) (EC 1.5.3.1), encoded by PSPPH_2838 or PSPPH_2962 or PSPPH_2963 or PSPPH_2964 or PSPPH_2965 or PSPPH_3071 or PSPPH_4751 or PSPPH_4752 or PSPPH_4753 or PSPPH_4754. KEGG R00610.
- H2O + Electron-transferring flavoprotein + sarcosine ⇌ a reduced electron-transfer flavoprotein + glycine + formaldehyde in the intracellular. sarcosine:electron-transfer flavoprotein oxidoreductase (demethylating) (EC 1.5.8.3), encoded by PSPPH_2838 or PSPPH_2962 or PSPPH_2963 or PSPPH_2964 or PSPPH_2965 or PSPPH_3071 or PSPPH_4751 or PSPPH_4752 or PSPPH_4753 or PSPPH_4754. KEGG R00611.
- (6R)-5,10-methylenetetrahydrofolate + H2O + glycine ⇌ L-serine + (6S)-5,6,7,8-tetrahydrofolate in the intracellular. 5,10-Methylenetetrahydrofolate:glycine hydroxymethyltransferase (EC 2.1.2.1), encoded by PSPPH_4327 or PSPPH_4750 or PSPPH_0234 or PSPPH_1161. KEGG R00945.
- H2O + O-phospho-L-serine ⇌ L-serine + phosphate in the intracellular. O-phospho-L-serine phosphohydrolase (EC 3.1.3.2, 3.1.3.26, 3.1.3.3, 3.1.3.8), encoded by PSPPH_0550 or PSPPH_2050. KEGG R00582.
- NH4(+) + pyruvate ⇌ L-serine in the intracellular. L-serine ammonia-lyase (EC 4.2.1.13, 4.3.1.15, 4.3.1.17, 4.3.1.19), encoded by PSPPH_3461 or PSPPH_1669 or PSPPH_4878 or PSPPH_4879. KEGG R00220.
- H(+) + CMP + 3-sn-phosphatidyl-L-serine ⇌ a CDP-diacylglycerol + L-serine in the intracellular. CDP-diacylglycerol:L-serine 3-phosphatidyltransferase (EC 2.7.8.8), encoded by PSPPH_0875. KEGG R01800.
- H2O + D-glyceraldehyde 3-phosphate + L-tryptophan zwitterion ⇌ L-serine + (1S,2R)-1-C-(indol-3-yl)glycerol 3-phosphate(2-) in the intracellular. L-serine hydro-lyase [adding 1-C-(indol-3-yl)glycerol 3-phosphate; L-tryptophan and glyceraldehyde-3-phosphate-forming] (EC 4.2.1.20), encoded by PSPPH_0035 or PSPPH_0036. KEGG R02722.
- L-serine + glyoxylate ⇌ glycine + 3-hydroxypyruvate in the intracellular. L-Serine:glyoxylate aminotransferase (EC 2.6.1.45), encoded by PSPPH_4327 or PSPPH_4750. KEGG R00588.
- glycine + acetaldehyde ⇌ L-threonine zwitterion in the intracellular. L-threonine acetaldehyde-lyase (glycine-forming) (EC 4.1.2.48, 4.1.2.5), encoded by PSPPH_3513. KEGG R00751.
- NH4(+) + 2-oxobutanoate ⇌ L-threonine zwitterion in the intracellular. L-threonine ammonia-lyase (2-oxobutanoate-forming) (EC 4.3.1.19), encoded by PSPPH_1669 or PSPPH_4878 or PSPPH_4879. KEGG R00996.
- O-phosphonato-L-homoserine(2-) + H2O ⇌ L-threonine zwitterion + phosphate in the intracellular. O-phospho-L-homoserine phosphate-lyase (adding water;L-threonine-forming) (EC 4.2.3.1, 4.2.99.2), encoded by PSPPH_1361. KEGG R01466.
- 2-oxoglutarate + O-phospho-L-serine ⇌ 3-phospho-hydroxypyruvate + L-glutamate in the intracellular. 3-Phosphoserine:2-oxoglutarate aminotransferase (EC 2.6.1.52), encoded by PSPPH_3666. KEGG R04173.
- ATP + L-aspartate(1-) ⇌ 4-phosphonato-L-aspartic acid(2-) + ADP in the intracellular. ATP:L-aspartate 4-phosphotransferase (EC 2.7.2.4), encoded by PSPPH_3511. KEGG R00480.
- NH4(+) + hydrogen peroxide + methylglyoxal ⇌ ammonioacetone + H2O + dioxygen in the intracellular. aminoacetone:oxygen oxidoreductase(deaminating) (EC 1.4.3.21, 1.4.3.4), encoded by PSPPH_0446. KEGG R02529.